# Cytoskeleton organisation > microtubular network > microtubule Tubulin heterodimer formation > Augmin gamma-Tubulin Ring Complex recruiting complex > component AUG4

Organism: Brassica oleracea
Source: MapMan bin assignment (PLAZA 5.0)

Genes assigned to this bin (1):
- BolC6t35709H

Identifier: 20.1.2.2.4
Parent bin: Cytoskeleton organisation > microtubular network > microtubule Tubulin heterodimer formation > Augmin gamma-Tubulin Ring Complex recruiting complex
